Organism: Pseudoduganella violacea. Proteins placed by automatic annotation (unreviewed entries).

Sub-pathway: 7,8-dihydroneopterin triphosphate from GTP
Step 1 of 1: GTP cyclohydrolase I (EC 3.5.4.16). Genes: folE (FHS03_000556, A0A7W5B6P8)
  GTP + H2O = 7,8-dihydroneopterin 3'-triphosphate + formate + H(+) [RHEA:17473]

Pathway: 7,8-dihydroneopterin triphosphate biosynthesis (cofactor biosynthesis) in Pseudoduganella violacea.
